EMBL GEMs Acetobacter nitrogenifigens DSM 23921 LMG 23498: Cofactor and Prosthetic Group Biosynthesis
Organism: Acetobacter nitrogenifigens DSM 23921 LMG 23498
130 reactions and 105 genes.
The model file names no subsystems; reactions are grouped by the subsystem or pathway that their identifiers have in BiGG, VMH, KEGG or MetaCyc, so a group may be only a fragment of its pathway.

reaction | equation | compartment | EC | gene rule | PMID
4-amino-4-deoxychorismate synthase | Chorismate + L-Glutamine -> 4-amino-4-deoxychorismate + L-Glutamate | cytosol | 2.6.1.85 | WP_026397810.1 and WP_026399075.1 | -
4-aminobenzoate synthase | 4-amino-4-deoxychorismate -> 4-Aminobenzoate + H+ + Pyruvate | cytosol | 4.1.3.38 | WP_026399074.1 or WP_084440268.1 | -
Dihydrofolate synthase | ATP + Dihydropteroate + L-Glutamate -> ADP + 7,8-Dihydrofolate + H+ + Phosphate | cytosol | 6.3.2.17 | WP_026397080.1 or WP_026397397.1 | -
Dihydrofolate reductase | 7,8-Dihydrofolate + H+ + NADPH <-> NADP+ + 5,6,7,8-Tetrahydrofolate | cytosol | 1.5.1.3 | - | -
Gamma-glutamylcysteine synthetase | ATP + L-Cysteine + L-Glutamate -> ADP + Gamma-L-Glutamyl-L-cysteine + H+ + Phosphate | cytosol | 6.3.2.2 | - | -
Glutathione synthetase | ATP + Gamma-L-Glutamyl-L-cysteine + Glycine -> ADP + Reduced glutathione + H+ + Phosphate | cytosol | 6.3.2.3 | WP_026396774.1 | -
Formaldehyde glutathione ligase (spontaneous) | Formaldehyde + Reduced glutathione <-> Hydroxymethylglutathione | cytosol | 4.4.1.22 | none (spontaneous) | -
Formaldehyde dehydrogenase | Hydroxymethylglutathione + NAD+ <-> S-Formylglutathione + H+ + NADH | cytosol | 1.1.1, 1.1.1.284 | WP_026398611.1 | -
S-Formylglutathione hydralase | S-Formylglutathione + H2O -> Formate + Reduced glutathione + H+ | cytosol | 3.1.2.12 | WP_026398481.1 | -
Glutathione oxidoreductase | Oxidized glutathione + H+ + NADPH <-> 2 Reduced glutathione + NADP+ | cytosol | 1.8.1.7 | WP_026398647.1 | -
Glutamyl-tRNA synthetase | ATP + L-Glutamate + TRNA (Glu) -> AMP + L-Glutamyl-tRNA(Glu) + Diphosphate | cytosol | 6.1.1.24 | WP_026396631.1 or WP_026397756.1 or WP_026398861.1 | -
Glutamyl-tRNA reductase | L-Glutamyl-tRNA(Glu) + H+ + NADPH -> L-Glutamate 1-semialdehyde + NADP+ + TRNA (Glu) | cytosol | 1.2.1.70 | - | -
Glutamate-1-semialdehyde aminotransferase | L-Glutamate 1-semialdehyde <-> 5-Amino-4-oxopentanoate | cytosol | 5.4.3.8 | - | -
Porphobilinogen synthase | 2 5-Amino-4-oxopentanoate -> H+ + 2 H2O + Porphobilinogen | cytosol | 4.2.1.24 | WP_026396465.1 | -
Hydroxymethylbilane synthase | H2O + 4 Porphobilinogen -> Hydroxymethylbilane + 4 Ammonium | cytosol | 4.3.1.8 | WP_026398640.1 | -
Uroporphyrinogen-III synthase | Hydroxymethylbilane -> H2O + Uroporphyrinogen III | cytosol | 4.2.1.75 | - | -
Uroporphyrinogen methyltransferase | 2 S-Adenosyl-L-methionine + Uroporphyrinogen III -> 2 S-Adenosyl-L-homocysteine + Dihydrosirohydrochlorin + H+ | cytosol | 2.1.1.107 | WP_084440472.1 | -
Sirohydrochlorin dehydrogenase (NAD) | Dihydrosirohydrochlorin + NAD+ -> H+ + NADH + Sirohydrochlorin | cytosol | 1.3.1.76 | WP_084440472.1 | -
Sirohydrochlorin ferrochelatase | Fe2+ + Sirohydrochlorin -> 3 H+ + Siroheme | cytosol | 4.99.1.4 | WP_084440472.1 | -
Uroporphyrinogen decarboxylase (uroporphyrinogen III) | 4 H+ + Uroporphyrinogen III -> 4 CO2 + Coproporphyrinogen III | cytosol | 4.1.1.37 | WP_084440487.1 | -
Coproporphyrinogen oxidase (O2 required) | Coproporphyrinogen III + 2 H+ + O2 -> 2 CO2 + 2 H2O + Protoporphyrinogen IX | cytosol | 1.3.3.3 | WP_026398810.1 | -
Protoporphyrinogen oxidase (aerobic) | 1.5 O2 + Protoporphyrinogen IX -> 3 H2O + Protoporphyrin | cytosol | 1.3.3.4 | WP_026397870.1 | -
Ferrochelatase | Fe2+ + Protoporphyrin -> 2 H+ + Protoheme | cytosol | 4.99.1.1 | WP_026398589.1 | -
Heme O synthase | Farnesyl diphosphate + H2O + Protoheme -> Heme O + Diphosphate | cytosol | 2.5.1.- | WP_026396771.1 | -
Oxygen Independent coproporphyrinogen-III oxidase | 2 S-Adenosyl-L-methionine + Coproporphyrinogen III -> 2 CO2 + 2 5'-Deoxyadenosine + 2 L-Methionine + Protoporphyrinogen IX | cytosol | 1.3.99.22 | WP_026397878.1 | -
5'-deoxyadenosine nuclosidase | 5'-Deoxyadenosine + H2O -> 5'-deoxyribose + Adenine | cytosol | - | - | -
O-Phospho-4-hydroxy-L-threonine:2-oxoglutarate aminotransferase | L-Glutamate + 2-Oxo-3-hydroxy-4-phosphobutanoate <-> 2-Oxoglutarate + O-Phospho-4-hydroxy-L-threonine | cytosol | 2.6.1.52 | - | -
4-Hydroxy-L-threonine synthase | H2O + O-Phospho-4-hydroxy-L-threonine -> 4-Hydroxy-L-threonine + Phosphate | cytosol | 4.2.3.1 | WP_026396520.1 | -
Pyridoxine 5'-phosphate synthase | 1-deoxy-D-xylulose 5-phosphate + NAD+ + O-Phospho-4-hydroxy-L-threonine -> CO2 + H+ + 2 H2O + NADH + Pyridoxine 5'-phosphate + Phosphate | cytosol | - | WP_026398264.1 and WP_035376584.1 | -
Pyridoxine 5'-phosphate oxidase | O2 + Pyridoxine 5'-phosphate -> Hydrogen peroxide + Pyridoxal 5'-phosphate | cytosol | 1.4.3.5 | WP_035376765.1 or WP_051292108.1 | -
D-alanine transaminase | D-Alanine + Pyridoxal 5'-phosphate -> Pyridoxamine 5'-phosphate + Pyruvate | cytosol | - | WP_026398096.1 | -
Hypothetical enyme | H2O + Pyridoxamine 5'-phosphate -> Phosphate + Pyridoxamine | cytosol | 3.1.3.74 | - | -
Pyridoxamine 5'-phosphate oxidase | H2O + O2 + Pyridoxamine 5'-phosphate -> Hydrogen peroxide + Ammonium + Pyridoxal 5'-phosphate | cytosol | 1.4.3.5 | WP_035376765.1 or WP_051292108.1 | -
Alanine transaminase | L-Alanine + Pyridoxal 5'-phosphate -> Pyridoxamine 5'-phosphate + Pyruvate | cytosol | - | WP_026398096.1 | -
Pyridoxal 5-phosphate phosphatase | H2O + Pyridoxal 5'-phosphate -> Phosphate + Pyridoxal | cytosol | 3.1.3.74 | WP_026398634.1 or WP_026398635.1 | -
Pyridoxal kinase | ATP + Pyridoxal -> ADP + H+ + Pyridoxal 5'-phosphate | cytosol | 2.7.1.35 | - | -
Pyridoxine 5-phosphate phosphatase | H2O + Pyridoxine 5'-phosphate -> Phosphate + Pyridoxine | cytosol | 3.1.3.74 | WP_026398634.1 | -
S-adenosylmethione:2-demthylmenaquinole methyltransferase (menaquinone 8) | 2-Demethylmenaquinol 8 + S-Adenosyl-L-methionine -> S-Adenosyl-L-homocysteine + H+ + Menaquinol 8 | cytosol | 2.1.1.163 | WP_026396609.1 | -
4-amino-2-methyl-5-phosphomethylpyrimidine synthetase | 5-amino-1-(5-phospho-D-ribosyl)imidazole + H2O -> 4-Amino-2-methyl-5-phosphomethylpyrimidine + 2 Formate + 4 H+ | cytosol | - | WP_026397676.1 | -
Phosphomethylpyrimidine kinase | 4-Amino-2-methyl-5-phosphomethylpyrimidine + ATP -> 2-Methyl-4-amino-5-hydroxymethylpyrimidine diphosphate + ADP | cytosol | 2.7.4.7 | WP_026396970.1 | -
2-Methyl-4-amino-5-hydroxymethylpyrimidine diphosphatase | 2-Methyl-4-amino-5-hydroxymethylpyrimidine diphosphate + H2O -> 4-Amino-2-methyl-5-phosphomethylpyrimidine + H+ + Phosphate | cytosol | - | WP_026398635.1 | -
Thiamine-phosphate diphosphorylase | 2-Methyl-4-amino-5-hydroxymethylpyrimidine diphosphate + 4-Methyl-5-(2-phosphoethyl)-thiazole + H+ -> Diphosphate + Thiamin monophosphate | cytosol | 2.5.1.3 | WP_026396970.1 or WP_026397130.1 | -
Thiamine-phosphate kinase | ATP + Thiamin monophosphate -> ADP + Thiamine diphosphate | cytosol | 2.7.4.16 | WP_026396583.1 or WP_035376586.1 | -
4-amino-2-methyl-5-phosphomethylpyrimidine synthetase | 5-amino-1-(5-phospho-D-ribosyl)imidazole + H2O + NAD+ -> 4-Amino-2-methyl-5-phosphomethylpyrimidine + 2 Formate + 3 H+ + NADH | cytosol | - | WP_026397676.1 | -
Aspartate 1-decarboxylase | L-Aspartate + H+ -> Beta-Alanine + CO2 | cytosol | 4.1.1.15 | WP_051291757.1 | -
Pantothenate synthase | Beta-Alanine + ATP + (R)-Pantoate -> AMP + H+ + (R)-Pantothenate + Diphosphate | cytosol | 6.3.2.1 | WP_026397906.1 or WP_026399351.1 | -
Pantothenate kinase | ATP + (R)-Pantothenate -> D-4'-Phosphopantothenate + ADP + H+ | cytosol | 2.7.1.33 | WP_026397460.1 | -
Phosphopantothenate-cysteine ligase | D-4'-Phosphopantothenate + CTP + L-Cysteine -> N-((R)-4-Phosphopantothenoyl)-L-cysteine + CMP + H+ + Diphosphate | cytosol | 6.3.2.5 | WP_026396610.1 | -
Phosphopantothenoylcysteine decarboxylase | N-((R)-4-Phosphopantothenoyl)-L-cysteine + H+ -> CO2 + Pantetheine 4'-phosphate | cytosol | 4.1.1.36 | WP_026396610.1 | -
Pantetheine-phosphate adenylyltransferase | ATP + H+ + Pantetheine 4'-phosphate -> Dephospho-CoA + Diphosphate | cytosol | 2.7.7.3 | WP_026398073.1 | -
Dephospho-CoA kinase | ATP + Dephospho-CoA -> ADP + CoA + H+ | cytosol | 2.7.1.24 | WP_026399355.1 | -
L-aspartate oxidase | L-Aspartate + Ubiquinone-8 -> H+ + Iminoaspartate + Ubiquinol-8 | cytosol | - | WP_026396655.1 | -
Quinolinate synthase | Dihydroxyacetone phosphate + Iminoaspartate -> 2 H2O + Phosphate + Quinolinate | cytosol | 2.5.1.72 | WP_026396669.1 | -
Nicotinate-nucleotide diphosphorylase (carboxylating) | 2 H+ + 5-Phospho-alpha-D-ribose 1-diphosphate + Quinolinate -> CO2 + Nicotinate D-ribonucleotide + Diphosphate | cytosol | 2.4.2.19 | WP_026396670.1 | -
L-aspartate oxidase | L-Aspartate + Fumarate -> H+ + Iminoaspartate + Succinate | cytosol | 1.5.99 | WP_026396655.1 | -
L-aspartate oxidase | L-Aspartate + O2 -> H+ + Hydrogen peroxide + Iminoaspartate | cytosol | 1.4.3.16 | WP_026396655.1 | -
Biotin synthase (ala-L producing) | L-Cysteine + Dethiobiotin -> L-Alanine + Biotin + 2 H+ | cytosol | - | WP_026399276.1 | -
Biotin synthase | Dethiobiotin + 2 Sulfur <-> Biotin + Hydrogen sulfide | cytosol | 2.8.1.6 | - | -
Biotin synthase | S-Adenosyl-L-methionine + Dethiobiotin + Sulfur -> Biotin + 5'-Deoxyadenosine + H+ + L-Methionine | cytosol | 2.8.1.6 | WP_026399276.1 | -
Chorismate pyruvate lyase | Chorismate -> 4-Hydroxybenzoate + Pyruvate | cytosol | 4.1.3.40 | - | -
Cyclic pyranopterin monophosphate synthase | GTP + H2O -> Cyclic pyranopterin monophosphate + Diphosphate | cytosol | 4.1.99.18 | WP_026396387.1 and WP_051292146.1 | -
Molybdopterin synthase | Cyclic pyranopterin monophosphate + Cu2+ + 2 MoaD Protein with thiocarboxylate -> 5 H+ + 2 MoaD Protein with carboxylate + Molybdopterin | cytosol | - | WP_026398217.1 and WP_084440567.1 | -
Molybdopterin synthase sulfurylase | ATP + H+ + MoaD Protein with carboxylate -> MoaD Protein with bound AMP + Diphosphate | cytosol | - | - | -
MoaD sulfuration (nadh, assumed) | IscS with bound sulfur + MoaD Protein with bound AMP + NADH -> AMP + IscS sulfur acceptor protein + MoaD Protein with thiocarboxylate + NAD+ | cytosol | - | WP_026397732.1 and WP_026398217.1 | -
ISC Cysteine desulfuration | L-Cysteine + IscS sulfur acceptor protein -> L-Alanine + IscS with bound sulfur | cytosol | - | WP_026397732.1 or WP_035376803.1 | -
ISC [2Fe-2S] regeneration | [2Fe-1S] desulfurated iron-sulfur cluster + IscS with bound sulfur + IscU scaffold protein -> 4 H+ + IscS sulfur acceptor protein + IscU with bound [2Fe-2S] cluster | cytosol | - | WP_026397425.1 and WP_035376803.1 | -
ISC [2Fe-2S] Synthesis II | FADH2 + 2 Fe2+ + 2 IscS with bound sulfur + IscU with bound [2Fe-2S] cluster -> FAD + 6 H+ + 2 IscS sulfur acceptor protein + IscU with two bound [2Fe-2S] clusters | cytosol | - | WP_026397425.1 and WP_035376803.1 | -
ISC [4Fe-4S] Reduction | FADH2 + 2 H+ + IscU with two bound [2Fe-2S] clusters -> FAD + IscU with bound [4Fe-4S] cluster | cytosol | - | WP_026397425.1 and WP_035376803.1 | -
ISC [4Fe-4S] Transfer | 4 H+ + IscU with bound [4Fe-4S] cluster -> [4Fe-4S] iron-sulfur cluster + IscU scaffold protein | cytosol | - | WP_026397425.1 and WP_035376803.1 | -
Lipoate synthase | [4Fe-4S] iron-sulfur cluster + 2 S-Adenosyl-L-methionine + H+ + NAD+ + Octanoate (protein bound) -> [2Fe-2S] iron-sulfur cluster + 2 5'-Deoxyadenosine + 2 Fe2+ + Lipoate (protein bound) + 2 L-Methionine + NADH | cytosol | - | WP_026396506.1 | -
Biotin synthase | [2Fe-2S] iron-sulfur cluster + S-Adenosyl-L-methionine + Dethiobiotin -> [2Fe-1S] desulfurated iron-sulfur cluster + Biotin + 5'-Deoxyadenosine + H+ + L-Methionine | cytosol | - | WP_026399276.1 | -
SUF [2Fe-2S] regeneration | [2Fe-1S] desulfurated iron-sulfur cluster + ATP + H2O + SufBCD scaffold complex + SufSE with bound sulfur -> ADP + 5 H+ + Phosphate + SufBCD with bound [2Fe-2S] cluster + SufSE sulfur acceptor complex | cytosol | - | WP_026396539.1 and WP_026396540.1 and WP_026398460.1 and WP_051291791.1 and WP_051291792.1 | -
SUF [2Fe-2S] Transfer | 4 H+ + SufBCD with bound [2Fe-2S] cluster -> [2Fe-2S] iron-sulfur cluster + SufBCD scaffold complex | cytosol | - | - | -
SUF Cysteine desulfuration | L-Cysteine + SufSE sulfur acceptor complex -> L-Alanine + SufSE with bound sulfur | cytosol | - | WP_026398460.1 and WP_051291791.1 | -
ISC [2Fe-2S] Transfer | 4 H+ + IscU with bound [2Fe-2S] cluster -> [2Fe-2S] iron-sulfur cluster + IscU scaffold protein | cytosol | - | WP_026397425.1 and WP_035376803.1 | -
Molybdopterin adenylyltransferase | ATP + H+ + Molybdopterin -> Adenylated molybdopterin + Diphosphate | cytosol | 2.7.7.75 | WP_026396471.1 | -
Bis-molybdenum cofactor synthase | Molybdenum cofactor + Adenylated molybdopterin -> AMP + Bis-molybdenum cofactor + Cu2+ | cytosol | - | WP_026399225.1 | -
Bis-molybdopterin guanine dinucleotide synthase (single GDP) | Bis-molybdenum cofactor + GTP + H+ -> Bis-molybdopterin mono-guanine dinucleotide + Diphosphate | cytosol | - | WP_035376697.1 or (WP_026398573.1 and WP_035376697.1) | -
Bis-molybdopterin guanine dinucleotide synthase | Bis-molybdopterin mono-guanine dinucleotide + GTP + H+ -> Bis-molybdopterin guanine dinucleotide + Diphosphate | cytosol | - | WP_035376697.1 or (WP_026398573.1 and WP_035376697.1) | -
Molybdenum cofactor synthase | 2 H+ + Molybdate + Adenylated molybdopterin -> AMP + Cu2+ + H2O + Molybdenum cofactor | cytosol | - | WP_026399225.1 | -
3,4-Dihydroxy-2-butanone-4-phosphate synthase | D-Ribulose 5-phosphate -> 3,4-dihydroxy-2-butanone 4-phosphate + Formate + H+ | cytosol | 4.1.99.12 | WP_026396910.1 | -
Riboflavin synthase | 4-(1-D-Ribitylamino)-5-aminouracil + 3,4-dihydroxy-2-butanone 4-phosphate -> 6,7-Dimethyl-8-(1-D-ribityl)lumazine + 2 H2O + Phosphate | cytosol | 2.5.1.78 | WP_026396911.1 | -
Riboflavin synthase | 2 6,7-Dimethyl-8-(1-D-ribityl)lumazine -> 4-(1-D-Ribitylamino)-5-aminouracil + Riboflavin | cytosol | 2.5.1.9 | WP_026396909.1 or WP_026396911.1 | -
Riboflavin kinase | ATP + Riboflavin -> ADP + FMN + H+ | cytosol | 2.7.1.26 | WP_026397233.1 | -
FMN adenylyltransferase | ATP + FMN + H+ -> FAD + Diphosphate | cytosol | 2.7.7.2 | WP_026397233.1 | -
FMN reductase | FMN + H+ + NADH -> Reduced FMN + NAD+ | cytosol | 1.5.1.42 | WP_026396451.1 or WP_084440542.1 | -
FMN reductase | FMN + H+ + NADPH -> Reduced FMN + NADP+ | cytosol | 1.5.1.39 | WP_084440542.1 | -
1,4-dihydroxy-2-napthoyl-CoA synthase | H+ + O-Succinylbenzoyl-CoA -> 1,4-dihydroxy-2-napthoyl-CoA + H2O | cytosol | - | - | -
1,4-dihydroxy-2-napthoyl-CoA thioesterase | 1,4-dihydroxy-2-napthoyl-CoA + H2O -> CoA + 1,4-Dihydroxy-2-naphthoate + H+ | cytosol | - | WP_026397404.1 | -
1,4-dihydroxy-2-naphthoate octaprenyltransferase | 1,4-Dihydroxy-2-naphthoate + All-trans-Octaprenyl diphosphate -> 2-Demethylmenaquinone 8 + CO2 + H+ + Diphosphate | cytosol | - | - | -
S-adenosylmethione:2-demethylmenaquinone methyltransferase | 2-Demethylmenaquinone 8 + S-Adenosyl-L-methionine -> S-Adenosyl-L-homocysteine + H+ + Menaquinone 8 | cytosol | - | WP_026396609.1 or WP_035376008.1 | -
L-aspartate oxidase | L-Aspartate + Menaquinone 8 -> H+ + Iminoaspartate + Menaquinol 8 | cytosol | - | WP_026396655.1 | -
1-Deoxy-D-xylulose kinase | ATP + 1-deoxy-D-xylulose -> ADP + 1-deoxy-D-xylulose 5-phosphate + H+ | cytosol | 2.7.1 | WP_026396869.1 | -
1-deoxy-D-xylulose reductoisomerase | 1-deoxy-D-xylulose 5-phosphate + H+ + NADPH -> 2-C-methyl-D-erythritol 4-phosphate + NADP+ | cytosol | 1.1.1.267 | WP_026396841.1 | -
2-C-methyl-D-erythritol 4-phosphate cytidylyltransferase | 2-C-methyl-D-erythritol 4-phosphate + CTP + H+ -> 4-(cytidine 5'-diphospho)-2-C-methyl-D-erythritol + Diphosphate | cytosol | 2.7.7.60 | - | -
4-(cytidine 5'-diphospho)-2-C-methyl-D-erythritol kinase | 4-(cytidine 5'-diphospho)-2-C-methyl-D-erythritol + ATP -> 2-phospho-4-(cytidine 5'-diphospho)-2-C-methyl-D-erythritol + ADP + H+ | cytosol | 2.7.1.148 | WP_026398068.1 | -
2-C-methyl-D-erythritol 2,4-cyclodiphosphate synthase | 2-phospho-4-(cytidine 5'-diphospho)-2-C-methyl-D-erythritol -> 2-C-methyl-D-erythritol 2,4-cyclodiphosphate + CMP | cytosol | 4.6.1.12 | WP_026399106.1 | -
2C-methyl-D-erythritol 2,4 cyclodiphosphate dehydratase | 2-C-methyl-D-erythritol 2,4-cyclodiphosphate + NADH -> 1-hydroxy-2-methyl-2-(E)-butenyl 4-diphosphate + H2O + NAD+ | cytosol | - | WP_026396458.1 or WP_026396795.1 | -
1-hydroxy-2-methyl-2-(E)-butenyl 4-diphosphate reductase (dmpp) | H+ + 1-hydroxy-2-methyl-2-(E)-butenyl 4-diphosphate + NADH -> Dimethylallyl diphosphate + H2O + NAD+ | cytosol | 1.17.1.2 | WP_026397161.1 or WP_026398709.1 | -
Dimethylallyltranstransferase | Dimethylallyl diphosphate + Isopentenyl diphosphate -> Geranyl diphosphate + Diphosphate | cytosol | 2.5.1.1 | WP_026396703.1 or WP_084440563.1 | -
Geranyltranstransferase | Geranyl diphosphate + Isopentenyl diphosphate -> Farnesyl diphosphate + Diphosphate | cytosol | 2.5.1.10 | WP_026396703.1 or WP_026399366.1 or WP_084440563.1 | -
Octaprenyl pyrophosphate synthase | Farnesyl diphosphate + 5 Isopentenyl diphosphate -> All-trans-Octaprenyl diphosphate + 5 Diphosphate | cytosol | 2.5.1.90 | WP_026396703.1 | -
Undecaprenyl diphosphate synthase | Farnesyl diphosphate + 8 Isopentenyl diphosphate -> 8 Diphosphate + Undecaprenyl diphosphate | cytosol | 2.5.1, 2.5.1.31, 2.5.1. | WP_051291882.1 | -
1-hydroxy-2-methyl-2-(E)-butenyl 4-diphosphate reductase (ipdp) | H+ + 1-hydroxy-2-methyl-2-(E)-butenyl 4-diphosphate + NADH -> H2O + Isopentenyl diphosphate + NAD+ | cytosol | 1.17.1.2 | WP_026397161.1 or WP_026398709.1 | -
Thiazole phosphate synthesis | ATP + L-Cysteine + 1-deoxy-D-xylulose 5-phosphate + L-Tyrosine -> 4-Methyl-5-(2-phosphoethyl)-thiazole + L-Alanine + AMP + CO2 + H+ + H2O + Diphosphate + 4-Hydroxy-benzyl alcohol | cytosol | - | WP_026397131.1 or WP_035376586.1 | -
Erythrose 4-phosphate dehydrogenase | D-Erythrose 4-phosphate + H2O + NAD+ <-> 4-Phospho-D-erythronate + 2 H+ + NADH | cytosol | 1.2.1.72 | WP_026396547.1 | -
Erythronate 4-phosphate (4per) dehydrogenase | 4-Phospho-D-erythronate + NAD+ <-> H+ + NADH + 2-Oxo-3-hydroxy-4-phosphobutanoate | cytosol | 1.1.1.290 | WP_051292507.1 | -
FAD reductase | FAD + H+ + NADH -> FADH2 + NAD+ | cytosol | 1.5.1.45 | WP_051292431.1 | -
GDP diphosphokinase | ATP + GDP -> AMP + H+ + Guanosine 3',5'-bis(diphosphate) | cytosol | 2.7.6.5 | WP_026396849.1 | -
Guanosine-3',5'-bis(diphosphate) 3'-diphosphatase | H2O + Guanosine 3',5'-bis(diphosphate) -> GDP + Diphosphate | cytosol | 3.1.7.2 | WP_026396849.1 | -
Glutathione hydralase (periplasmic) | Reduced glutathione + H2O -> Cys-Gly + L-Glutamate | periplasm | 3.4.19, 3.4.19.13 | WP_084440378.1 or WP_084440770.1 | -
GTP cyclohydrolase I | GTP + H2O -> 2-Amino-4-hydroxy-6-(erythro-1,2,3-trihydroxypropyl)dihydropteridine triphosphate + Formate + H+ | cytosol | 3.5.4.16 | WP_026397124.1 or WP_026398239.1 | -
Dihydroneopterin triphosphate pyrophosphatase | 2-Amino-4-hydroxy-6-(erythro-1,2,3-trihydroxypropyl)dihydropteridine triphosphate + H2O -> Dihydroneopterin monophosphate + H+ + Diphosphate | cytosol | 3.6.1.67 | WP_035376600.1 or WP_084440325.1 or WP_084440486.1 | -
Dihydroneopterin monophosphate dephosphorylase | Dihydroneopterin monophosphate + H2O -> Dihydroneopterin + Phosphate | cytosol | 3.6.1.- | WP_084440486.1 or WP_084440658.1 | -
GTP cyclohydrolase II (25drapp) | GTP + 3 H2O -> 2,5-Diamino-6-(ribosylamino)-4-(3H)-pyrimidinone 5'-phosphate + Formate + 2 H+ + Diphosphate | cytosol | 3.5.4.25 | WP_026396910.1 | -
Diaminohydroxyphosphoribosylaminopryrimidine deaminase (25drapp) | 2,5-Diamino-6-(ribosylamino)-4-(3H)-pyrimidinone 5'-phosphate + H+ + H2O -> 5-Amino-6-(5'-phosphoribosylamino)uracil + Ammonium | cytosol | 3.5.4.26 | WP_051291898.1 | -
5-amino-6-(5-phosphoribosylamino)uracil reductase | 5-Amino-6-(5'-phosphoribosylamino)uracil + H+ + NADPH -> 5-Amino-6-(5'-phosphoribitylamino)uracil + NADP+ | cytosol | 1.1.1.193 | WP_051291898.1 | -
Pyrimidine phosphatase | 5-Amino-6-(5'-phosphoribitylamino)uracil + H2O -> 4-(1-D-Ribitylamino)-5-aminouracil + Phosphate | cytosol | 3.1.3.- | - | -
GTP diphosphokinase | ATP + GTP -> AMP + Guanosine 3'-diphosphate 5'-triphosphate + H+ | cytosol | 2.7.6.5 | WP_026396849.1 | -
Guanosine 3'-diphosphate 5'-triphosphate 3'-diphosphatase | Guanosine 3'-diphosphate 5'-triphosphate + H2O -> GTP + Diphosphate | cytosol | 3.1.7.2 | WP_026396849.1 | -
Hydroxymethylpyrimidine kinase (ATP) | 4-Amino-5-hydroxymethyl-2-methylpyrimidine + ATP -> 4-Amino-2-methyl-5-phosphomethylpyrimidine + ADP + H+ | cytosol | 2.7.1.49 | WP_026396970.1 | -
Lipoyl(octanoyl) transferase | H+ + Octanoyl-ACP (n-C8:0ACP) -> Acyl carrier protein + Octanoate (protein bound) | cytosol | - | WP_084440269.1 | -
3-methyl-2-oxobutanoate hydroxymethyltransferase | 3-Methyl-2-oxobutanoate + H2O + 5,10-Methylenetetrahydrofolate -> 2-Dehydropantoate + 5,6,7,8-Tetrahydrofolate | cytosol | 2.1.2.11 | WP_026397905.1 | -
2-dehydropantoate 2-reductase | 2-Dehydropantoate + H+ + NADPH -> NADP+ + (R)-Pantoate | cytosol | 1.1.1.169 | - | -
NAD diphosphatase | H2O + NAD+ -> AMP + 2 H+ + NMN | cytosol | 3.6.1.9 | WP_035376401.1 | -
Nicotinamide-nucleotide adenylyltransferase | ATP + H+ + NMN -> NAD+ + Diphosphate | cytosol | 2.7.7.18 | - | -
NMN nucleosidase | H2O + NMN -> H+ + Nicotinamide + Alpha-D-Ribose 5-phosphate | cytosol | 3.2.2.14 | - | -
Nicotinamidase | H2O + Nicotinamide -> Nicotinate + Ammonium | cytosol | 3.5.1.19 | WP_026398109.1 or WP_026398199.1 | -
NAD kinase | ATP + NAD+ -> ADP + H+ + NADP+ | cytosol | 2.7.1.23 | WP_026396900.1 | -
Ribosylnicotinamide kinase | ATP + N Ribosylnicotinamide C11H15N2O5 -> ADP + H+ + NMN | cytosol | 2.7.1.22 | WP_084440480.1 | -